EMBL GEMs Aestuariibacter salexigens DSM 15300: Aromatic Compound degradation
Organism: Aestuariibacter salexigens DSM 15300
5 reactions and 1 gene.
The model file names no subsystems; reactions are grouped by the subsystem or pathway that their identifiers have in BiGG, VMH, KEGG or MetaCyc, so a group may be only a fragment of its pathway.

- CoA + 4 H+ + O-Succinylbenzoyl-CoA ⇌ Succinyl-CoA + Benzoyl-CoA in the cytosol. Benzoylsuccinyl-CoA thiolase, no gene assigned.
- 4 H+ + Succinyl-CoA + Benzoate ⇌ Succinate + Benzoyl-CoA in the cytosol. Succinyl:benzoate CoA transferase, no gene assigned.
- NAD+ + Benzyl alcohol ⇌ H+ + NADH + Benzaldehyde in the cytosol. Benzyl alcohol dehydrogenase (EC 1.1.1.90), no gene assigned.
- H2O + NAD+ + Benzaldehyde → 2 H+ + NADH + Benzoate in the cytosol. Benzaldehyde dehydrogenase (EC 1.2.1.29), encoded by WP_026375838.1.
- H2O + NAD+ + 4-Hydroxybenzaldehyde → 4-Hydroxybenzoate + 2 H+ + NADH in the cytosol. VNDH 2 (EC 1.2.1.64), encoded by WP_026375838.1.